Gut microbiome atlas model msp_0735: Nitrotoluene degradation
Organism: Monoglobus pectinilyticus (metagenomic species pangenome msp_0735)
3 reactions.
The model file names no subsystems; reactions are grouped by the subsystem or pathway that their identifiers have in BiGG, VMH, KEGG or MetaCyc, so a group may be only a fragment of its pathway.

1. rxn07804, EC 1.-.-.-
   2 NADPH + 2 H+ + Trinitrotoluene => H2O + 2 NADP + 4-Hydroxylamino-2,6-dinitrotoluene  (cytosol)

2. rxn07807, EC 1.-.-.-
   2 NADH + 2 H+ + Trinitrotoluene => H2O + 2 NAD + 4-Hydroxylamino-2,6-dinitrotoluene  (cytosol)

3. rxn07832, EC 1.-.-.-
   2 NADH + 2 H+ + Trinitrotoluene <=> H2O + 2 NAD + 2-Hydroxylamino-4,6-dinitrotoluene  (cytosol)